Purine metabolism - Leptotrichia wadei
KEGG pathway lwd00230
Organism: Leptotrichia wadei (Prokaryotes > Bacteria > Fusobacteriota > Leptotrichia)
Derived from the reference map by orthology, which does not show that the pathway is active here.
Only part of this genome's gene assignments is listed here.
Class: Metabolism > Nucleotide metabolism

## De novo purine biosynthesis, PRPP + glutamine => IMP (module M00048, partly present)
1) 5-Phospho-alpha-D-ribose 1-diphosphate + L-Glutamine => 5-Phosphoribosylamine. 5-Phosphoribosylamine + Diphosphate + L-Glutamate <=> L-Glutamine + 5-Phospho-alpha-D-ribose 1-diphosphate + H2O (R01072, EC 2.4.2.14). Catalysed by amidophosphoribosyltransferase: purF (JCM16777_1256).
2) 5-Phosphoribosylamine => 5'-Phosphoribosylglycinamide. ATP + 5-Phosphoribosylamine + Glycine <=> ADP + Orthophosphate + 5'-Phosphoribosylglycinamide (R04144, EC 6.3.4.13). Catalysed by phosphoribosylamine---glycine ligase: JCM16777_0945.
3) 5'-Phosphoribosylglycinamide => 5'-Phosphoribosyl-N-formylglycinamide. 10-Formyltetrahydrofolate + 5'-Phosphoribosylglycinamide <=> Tetrahydrofolate + 5'-Phosphoribosyl-N-formylglycinamide (R04325, EC 2.1.2.2). Catalysed by phosphoribosylglycinamide formyltransferase 1: purN (JCM16777_1253).
4) 5'-Phosphoribosyl-N-formylglycinamide => 2-(Formamido)-N1-(5'-phosphoribosyl)acetamidine. ATP + 5'-Phosphoribosyl-N-formylglycinamide + L-Glutamine + H2O <=> ADP + Orthophosphate + 2-(Formamido)-N1-(5'-phosphoribosyl)acetamidine + L-Glutamate (R04463, EC 6.3.5.3). Catalysed by phosphoribosylformylglycinamidine synthase: JCM16777_1261.
5) 2-(Formamido)-N1-(5'-phosphoribosyl)acetamidine => Aminoimidazole ribotide. ATP + 2-(Formamido)-N1-(5'-phosphoribosyl)acetamidine <=> ADP + Orthophosphate + Aminoimidazole ribotide (R04208, EC 6.3.3.1). Catalysed by phosphoribosylformylglycinamidine cyclo-ligase: purM (JCM16777_1254).
6) Aminoimidazole ribotide => 5-Carboxyamino-1-(5-phospho-D-ribosyl)imidazole. Reaction R07404.
7) 5-Carboxyamino-1-(5-phospho-D-ribosyl)imidazole <=> 1-(5-Phospho-D-ribosyl)-5-amino-4-imidazolecarboxylate (R07405, EC 5.4.99.18). Catalysed by 5-(carboxyamino)imidazole ribonucleotide mutase: purE (JCM16777_1258).
8) 1-(5-Phospho-D-ribosyl)-5-amino-4-imidazolecarboxylate <=> 1-(5'-Phosphoribosyl)-5-amino-4-(N-succinocarboxamide)-imidazole. ATP + 1-(5-Phospho-D-ribosyl)-5-amino-4-imidazolecarboxylate + L-Aspartate <=> ADP + Orthophosphate + 1-(5'-Phosphoribosyl)-5-amino-4-(N-succinocarboxamide)-imidazole (R04591, EC 6.3.2.6). Catalysed by phosphoribosylaminoimidazole-succinocarboxamide synthase: purC (JCM16777_1257).
9) 1-(5'-Phosphoribosyl)-5-amino-4-(N-succinocarboxamide)-imidazole <=> 1-(5'-Phosphoribosyl)-5-amino-4-imidazolecarboxamide. 1-(5'-Phosphoribosyl)-5-amino-4-(N-succinocarboxamide)-imidazole <=> Fumarate + 1-(5'-Phosphoribosyl)-5-amino-4-imidazolecarboxamide (R04559, EC 4.3.2.2). Catalysed by adenylosuccinate lyase: purB (JCM16777_1464).
10) 1-(5'-Phosphoribosyl)-5-amino-4-imidazolecarboxamide => 1-(5'-Phosphoribosyl)-5-formamido-4-imidazolecarboxamide. 10-Formyltetrahydrofolate + 1-(5'-Phosphoribosyl)-5-amino-4-imidazolecarboxamide <=> Tetrahydrofolate + 1-(5'-Phosphoribosyl)-5-formamido-4-imidazolecarboxamide (R04560, EC 2.1.2.3). Catalysed by phosphoribosylaminoimidazolecarboxamide formyltransferase / IMP cyclohydrolase: purH (JCM16777_0934).
11) 1-(5'-Phosphoribosyl)-5-formamido-4-imidazolecarboxamide <=> IMP. IMP + H2O <=> 1-(5'-Phosphoribosyl)-5-formamido-4-imidazolecarboxamide (R01127, EC 3.5.4.10). Catalysed by phosphoribosylaminoimidazolecarboxamide formyltransferase / IMP cyclohydrolase: purH.

## Guanine ribonucleotide biosynthesis, IMP => GDP,GTP (module M00050, partly present)
1) IMP => Xanthosine 5'-phosphate. IMP + NAD+ + H2O <=> Xanthosine 5'-phosphate + NADH + H+ (R01130, EC 1.1.1.205). Catalysed by IMP dehydrogenase: JCM16777_0554.
2) Xanthosine 5'-phosphate => GMP. ATP + Xanthosine 5'-phosphate + Ammonia <=> AMP + Diphosphate + GMP (R01230, EC 6.3.5.2). Catalysed by GMP synthase (glutamine-hydrolysing): JCM16777_1836, JCM16777_1870. Alternatively: ATP + Xanthosine 5'-phosphate + L-Glutamine + H2O <=> AMP + Diphosphate + GMP + L-Glutamate (R01231, EC 6.3.5.2). Catalysed by GMP synthase (glutamine-hydrolysing): JCM16777_1836, JCM16777_1870.
3) GMP <=> GDP. ATP + GMP <=> ADP + GDP (R00332, EC 2.7.4.8). Catalysed by guanylate kinase: gmk (JCM16777_1807).
4) GDP <=> GTP. Reaction R00330.

## Adenine ribonucleotide degradation, AMP => Urate (module M00958, partly present)
1) AMP => IMP. Reaction R00181.
2) IMP => Inosine. IMP + H2O <=> Inosine + Orthophosphate (R01126, EC 3.1.3.5). Catalysed by 5'-nucleotidase / UDP-sugar diphosphatase: JCM16777_1966.
3) From the substrate of step 1: AMP => Adenosine. AMP + H2O <=> Adenosine + Orthophosphate (R00183, EC 3.1.3.5). Catalysed by 5'-nucleotidase / UDP-sugar diphosphatase: JCM16777_1966.
4) Adenosine => Inosine. Adenosine + H2O <=> Inosine + Ammonia (R01560, EC 3.5.4.4). Catalysed by purine-nucleoside/S-methyl-5'-thioadenosine phosphorylase / adenosine deaminase: JCM16777_1709.
5) Inosine <=> Hypoxanthine. Inosine + Orthophosphate <=> Hypoxanthine + alpha-D-Ribose 1-phosphate (R01863, EC 2.4.2.1). Catalysed by purine-nucleoside phosphorylase: deoD (JCM16777_0994); purine-nucleoside/S-methyl-5'-thioadenosine phosphorylase / adenosine deaminase: JCM16777_1709.
6) Hypoxanthine => Xanthine. Reaction R01768 or R01769.
7) Xanthine => Urate. Reaction R02103 or R02107.

## Adenine ribonucleotide biosynthesis, IMP => ADP,ATP (module M00049, partly present)
1) IMP => N6-(1,2-Dicarboxyethyl)-AMP. GTP + IMP + L-Aspartate <=> GDP + Orthophosphate + N6-(1,2-Dicarboxyethyl)-AMP (R01135, EC 6.3.4.4). Catalysed by adenylosuccinate synthase: purA (JCM16777_1460).
2) N6-(1,2-Dicarboxyethyl)-AMP => AMP. N6-(1,2-Dicarboxyethyl)-AMP <=> Fumarate + AMP (R01083, EC 4.3.2.2). Catalysed by adenylosuccinate lyase: purB.
3) AMP <=> ADP. ATP + AMP <=> 2 ADP (R00127, EC 2.7.4.3). Catalysed by adenylate kinase: adk (JCM16777_1969).
4) ADP <=> ATP. Reaction R00331.

## Guanine ribonucleotide degradation, GMP => Urate (module M00959, partly present)
1) GMP => Guanosine. GMP + H2O <=> Guanosine + Orthophosphate (R01227, EC 3.1.3.5). Catalysed by 5'-nucleotidase / UDP-sugar diphosphatase: JCM16777_1966.
2) Guanosine <=> Guanine. Guanosine + Orthophosphate <=> Guanine + alpha-D-Ribose 1-phosphate (R02147, EC 2.4.2.1). Catalysed by purine-nucleoside phosphorylase: deoD; purine-nucleoside/S-methyl-5'-thioadenosine phosphorylase / adenosine deaminase: JCM16777_1709.
3) Guanine => Xanthine. Reaction R01676.
4) Xanthine => Urate. Reaction R02103 or R02107.

## Further reactions
D-Ribose 5-phosphate => 5-Phospho-alpha-D-ribose 1-diphosphate. ATP + D-Ribose 5-phosphate <=> AMP + 5-Phospho-alpha-D-ribose 1-diphosphate (R01049, EC 2.7.6.1). Catalysed by ribose-phosphate pyrophosphokinase: JCM16777_0357.
1-(5'-Phosphoribosyl)-5-amino-4-imidazolecarboxamide <=> 5-Amino-4-imidazolecarboxyamide. 1-(5'-Phosphoribosyl)-5-amino-4-imidazolecarboxamide + Diphosphate <=> 5-Amino-4-imidazolecarboxyamide + 5-Phospho-alpha-D-ribose 1-diphosphate (R04378, EC 2.4.2.7). Catalysed by adenine phosphoribosyltransferase: JCM16777_0208.
Hypoxanthine => IMP. IMP + Diphosphate <=> Hypoxanthine + 5-Phospho-alpha-D-ribose 1-diphosphate (R01132, EC 2.4.2.8). Catalysed by hypoxanthine phosphoribosyltransferase: JCM16777_0792.
Adenine <=> Deoxyadenosine. Deoxyadenosine + Orthophosphate <=> Adenine + 2-Deoxy-D-ribose 1-phosphate (R02557, EC 2.4.2.1). Catalysed by purine-nucleoside phosphorylase: deoD.
dAMP <=> dADP. ATP + dAMP <=> ADP + dADP (R01547, EC 2.7.4.3). Catalysed by adenylate kinase: adk.
dAMP <=> Deoxyadenosine. dAMP + H2O <=> Deoxyadenosine + Orthophosphate (R02088, EC 3.1.3.5). Catalysed by 5'-nucleotidase / UDP-sugar diphosphatase: JCM16777_1966.
Deoxyinosine <=> Hypoxanthine. Deoxyinosine + Orthophosphate <=> Hypoxanthine + 2-Deoxy-D-ribose 1-phosphate (R02748, EC 2.4.2.1). Catalysed by purine-nucleoside phosphorylase: deoD.
AMP <=> Adenine. AMP + Diphosphate <=> Adenine + 5-Phospho-alpha-D-ribose 1-diphosphate (R00190, EC 2.4.2.7). Catalysed by adenine phosphoribosyltransferase: JCM16777_0208.
Adenosine <=> Adenine. Adenosine + Orthophosphate <=> Adenine + alpha-D-Ribose 1-phosphate (R01561, EC 2.4.2.1). Catalysed by purine-nucleoside phosphorylase: deoD; purine-nucleoside/S-methyl-5'-thioadenosine phosphorylase / adenosine deaminase: JCM16777_1709.
Xanthine => Xanthosine 5'-phosphate. Xanthosine 5'-phosphate + Diphosphate <=> Xanthine + 5-Phospho-alpha-D-ribose 1-diphosphate (R02142, EC 2.4.2.8). Catalysed by hypoxanthine phosphoribosyltransferase: JCM16777_0792.
Xanthosine 5'-phosphate => Xanthosine. Xanthosine 5'-phosphate + H2O <=> Xanthosine + Orthophosphate (R02719, EC 3.1.3.5). Catalysed by 5'-nucleotidase / UDP-sugar diphosphatase: JCM16777_1966.
Xanthosine <=> Xanthine. Xanthosine + Orthophosphate <=> Xanthine + alpha-D-Ribose 1-phosphate (R02297, EC 2.4.2.1). Catalysed by purine-nucleoside phosphorylase: deoD.
P1,P4-Bis(5'-adenosyl)tetraphosphate => ADP. P1,P4-Bis(5'-adenosyl)tetraphosphate + H2O <=> 2 ADP (R00125, EC 3.6.1.41). Catalysed by bis(5'-nucleosyl)-tetraphosphatase (symmetrical): JCM16777_1952.
ADP => dADP. dADP + Thioredoxin disulfide + H2O <=> Thioredoxin + ADP (R02017, EC 1.17.4.1). Catalysed by ribonucleoside-diphosphate reductase alpha chain: JCM16777_1108; ribonucleoside-diphosphate reductase beta chain: nrdF (JCM16777_1102).
ATP => dATP. ATP + Formate <=> dATP + CO2 + H2O (R11634, EC 1.1.98.6). Catalysed by ribonucleoside-triphosphate reductase (formate): nrdD (JCM16777_1867).
Guanine => GMP. GMP + Diphosphate <=> Guanine + 5-Phospho-alpha-D-ribose 1-diphosphate (R01229, EC 2.4.2.8). Catalysed by hypoxanthine phosphoribosyltransferase: JCM16777_0792.
GDP => dGDP. dGDP + Thioredoxin disulfide + H2O <=> GDP + Thioredoxin (R02019, EC 1.17.4.1). Catalysed by ribonucleoside-diphosphate reductase alpha chain: JCM16777_1108; ribonucleoside-diphosphate reductase beta chain: nrdF.
dGTP => dGMP. dGTP + H2O <=> dGMP + Diphosphate (R01855, EC 3.6.1.-). Catalysed by XTP/dITP diphosphohydrolase: JCM16777_0548.
dGMP <=> Deoxyguanosine. dGMP + H2O <=> Deoxyguanosine + Orthophosphate (R01968, EC 3.1.3.5). Catalysed by 5'-nucleotidase / UDP-sugar diphosphatase: JCM16777_1966.
dGMP <=> dGDP. ATP + dGMP <=> ADP + dGDP (R02090, EC 2.7.4.8). Catalysed by guanylate kinase: gmk.
N6-Succino-2-amino-2'-deoxyadenylate => dZMP. N6-Succino-2-amino-2'-deoxyadenylate <=> dZMP + Fumarate (R12851, EC 4.3.2.2). Catalysed by adenylosuccinate lyase: purB.
dZMP => dZDP. dZMP + ATP <=> dZDP + ADP (R12852, EC 2.7.4.8). Catalysed by guanylate kinase: gmk.
Deoxyguanosine <=> Guanine. Deoxyguanosine + Orthophosphate <=> Guanine + 2-Deoxy-D-ribose 1-phosphate (R01969, EC 2.4.2.1). Catalysed by purine-nucleoside phosphorylase: deoD.
GTP => Guanosine 3'-diphosphate 5'-triphosphate. ATP + GTP <=> AMP + Guanosine 3'-diphosphate 5'-triphosphate (R00429, EC 2.7.6.5). Catalysed by GTP diphosphokinase / guanosine-3',5'-bis(diphosphate) 3'-diphosphatase: relA (JCM16777_0390).
Guanosine 3',5'-bis(diphosphate) <=> GDP. Guanosine 3',5'-bis(diphosphate) + H2O <=> GDP + Diphosphate (R00336, EC 3.1.7.2). Catalysed by GTP diphosphokinase / guanosine-3',5'-bis(diphosphate) 3'-diphosphatase: relA.
GTP => dGTP. GTP + Formate <=> dGTP + CO2 + H2O (R11633, EC 1.1.98.6). Catalysed by ribonucleoside-triphosphate reductase (formate): nrdD.
ITP => IMP. ITP + H2O <=> IMP + Diphosphate (R00720, EC 3.6.1.66). Catalysed by XTP/dITP diphosphohydrolase: JCM16777_0548.
ADP-ribose => D-Ribose 5-phosphate. ADP-ribose + H2O <=> AMP + D-Ribose 5-phosphate (R01054, EC 3.6.1.13, 3.6.1.-). Catalysed by ADP-ribose diphosphatase: JCM16777_0761.
alpha-D-Ribose 1-phosphate <=> D-Ribose 5-phosphate (R01057, EC 5.4.2.2, 5.4.2.7). Catalysed by phosphoglucomutase: JCM16777_1918; phosphopentomutase: deoB (JCM16777_1266).
XTP => Xanthosine 5'-phosphate. XTP + H2O <=> Xanthosine 5'-phosphate + Diphosphate (R02720, EC 3.6.1.66). Catalysed by XTP/dITP diphosphohydrolase: JCM16777_0548.
dITP => 2'-Deoxyinosine 5'-phosphate. dITP + H2O <=> 2'-Deoxyinosine 5'-phosphate + Diphosphate (R03531, EC 3.6.1.66). Catalysed by XTP/dITP diphosphohydrolase: JCM16777_0548.
2',3'-Cyclic AMP => 3'-AMP. 2',3'-Cyclic AMP + H2O <=> 3'-AMP (R03537, EC 3.1.4.16). Catalysed by 2',3'-cyclic-nucleotide 2'-phosphodiesterase / 3'-nucleotidase: JCM16777_1961; 2',3'-cyclic-nucleotide 2'-phosphodiesterase: JCM16777_0667.
3'-AMP => Adenosine. 3'-AMP + H2O <=> Adenosine + Orthophosphate (R01562, EC 3.1.3.6). Catalysed by 2',3'-cyclic-nucleotide 2'-phosphodiesterase / 3'-nucleotidase: JCM16777_1961.
2',3'-Cyclic GMP => Guanosine 3'-phosphate. 2',3'-Cyclic GMP + H2O <=> Guanosine 3'-phosphate (R05135, EC 3.1.4.16). Catalysed by 2',3'-cyclic-nucleotide 2'-phosphodiesterase / 3'-nucleotidase: JCM16777_1961; 2',3'-cyclic-nucleotide 2'-phosphodiesterase: JCM16777_0667.
Guanosine 3'-phosphate => Guanosine. Guanosine 3'-phosphate + H2O <=> Guanosine + Orthophosphate (R02148, EC 3.1.3.6). Catalysed by 2',3'-cyclic-nucleotide 2'-phosphodiesterase / 3'-nucleotidase: JCM16777_1961.
Sulfate => Adenylyl sulfate. ATP + Sulfate <=> Diphosphate + Adenylyl sulfate (R00529, EC 2.7.7.4). Catalysed by sulfate adenylyltransferase subunit 1: JCM16777_1747; sulfate adenylyltransferase subunit 2: JCM16777_1748.

## Modules complete in this genome
PRPP biosynthesis, ribose-5P => PRPP (M00005)
